Organism: Gossypium hirsutum
Source: MapMan bin assignment (PLAZA 5.0)

TRNA/rRNA cytidine acetyltransferase (2):
Gohir.A12G092500, Gohir.D12G093500

Adaptor protein (2):
Gohir.A09G111700, Gohir.D09G108300

MapMan bin: RNA processing > RNA modification > acetylation
Identifier: 16.5.9
Parent bin: RNA processing > RNA modification
Child terms with annotated genes: RNA processing > RNA modification > acetylation > tRNA/rRNA cytidine acetyltransferase (2); RNA processing > RNA modification > acetylation > adaptor protein (2)
